EMBL GEMs Bosea vaviloviae SD260: Oxidative Phosphorylation
Organism: Bosea vaviloviae SD260
27 reactions and 32 genes.
The model file names no subsystems; reactions are grouped by the subsystem or pathway that their identifiers have in BiGG, VMH, KEGG or MetaCyc, so a group may be only a fragment of its pathway.

1. Calcium transport via ABC system (CA2abc), EC 3.6.3.8
   ATP [cytosol] + H2O [cytosol] + Calcium [extracellular space] => ADP [cytosol] + Calcium [cytosol] + H+ [cytosol] + Phosphate [cytosol]
   Genes: WP_054208670.1

2. Cytochrome oxidase bd (ubiquinol-8: 2 protons) (CYTBD)
   2 H+ [cytosol] + 0.5 O2 [cytosol] + Ubiquinol-8 [cytosol] => H2O [cytosol] + Ubiquinone-8 [cytosol] + 2 H+ [extracellular space]
   Genes: WP_054209020.1 and WP_054209021.1

3. Cytochrome oxidase bd (ubiquinol-8: 2 protons) (periplasm) (CYTBDpp)
   2 H+ [cytosol] + 0.5 O2 [cytosol] + Ubiquinol-8 [cytosol] => H2O [cytosol] + Ubiquinone-8 [cytosol] + 2 H+ [periplasm]
   Genes: (WP_054208418.1 and WP_054208419.1) or (WP_054209020.1 and WP_054209021.1)

4. Cytochrome oxidase bo3 (ubiquinol-8: 2.5 protons) (CYTBO3)
   2.5 H+ [cytosol] + 0.5 O2 [cytosol] + Ubiquinol-8 [cytosol] => H2O [cytosol] + Ubiquinone-8 [cytosol] + 2.5 H+ [extracellular space]
   Genes: WP_054209479.1 and WP_054209480.1 and WP_054209481.1 and WP_054209482.1

5. Cytochrome oxidase bo3 (ubiquinol-8: 4 protons) (periplasm) (CYTBO3_4pp)
   4 H+ [cytosol] + 0.5 O2 [cytosol] + Ubiquinol-8 [cytosol] => H2O [cytosol] + Ubiquinone-8 [cytosol] + 4 H+ [periplasm]
   Genes: WP_054209479.1 and WP_054209480.1 and WP_054209481.1 and WP_054209482.1

6. Glycerol-3-phosphate dehydrogenase (ubiquinone-8) (G3PD5)
   Glycerol 3-phosphate + Ubiquinone-8 => Dihydroxyacetone phosphate + Ubiquinol-8  (cytosol)
   Genes: WP_054211737.1

7. Glucose dehydrogenase (ubiquinone-8 as acceptor) (periplasm) (GLCDpp)
   Ubiquinone-8 [cytosol] + D-Glucose [periplasm] + H2O [periplasm] => Ubiquinol-8 [cytosol] + D-Gluconate [periplasm] + H+ [periplasm]
   Genes: WP_054210859.1

8. L-Lactate dehydrogenase (ubiquinone) (L_LACD2), EC 1.1.2.3
   L-Lactate + Ubiquinone-8 => Pyruvate + Ubiquinol-8  (cytosol)
   Genes: WP_054210753.1 or WP_082365274.1

9. NADH dehydrogenase (ubiquinone-8 ) (NADH5)
   H+ + NADH + Ubiquinone-8 => NAD+ + Ubiquinol-8  (cytosol)
   Genes: WP_054212118.1

10. NADPH Quinone Reductase (Ubiquinone-8) (NADPHQR2)
   H+ + NADPH + Ubiquinone-8 => NADP+ + Ubiquinol-8  (cytosol)
   Genes: WP_054211219.1 or WP_054211314.1

11. NAD transhydrogenase (NADTRHD), EC 1.6.1.3
   NAD+ + NADPH => NADH + NADP+  (cytosol)
   Genes: WP_054208527.1 and WP_054208529.1

12. Nitrate reductase (Ubiquinol-8) (NO3R1)
   2 H+ [cytosol] + Nitrate [cytosol] + Ubiquinol-8 [cytosol] => H2O [cytosol] + Nitrite [cytosol] + Ubiquinone-8 [cytosol] + 2 H+ [extracellular space]
   Genes: WP_054209647.1 and WP_054209648.1 and WP_054209649.1 and WP_054209650.1

13. Nitrate reductase (Ubiquinol-8) (periplasm) (NO3R1pp)
   2 H+ [cytosol] + Nitrate [cytosol] + Ubiquinol-8 [cytosol] => H2O [cytosol] + Nitrite [cytosol] + Ubiquinone-8 [cytosol] + 2 H+ [periplasm]
   Genes: WP_054209647.1 and WP_054209648.1 and WP_054209649.1 and WP_054209650.1

14. QRr
   H+ + NADPH + Ubiquinone => NADP+ + Ubiquinol  (cytosol)
   Genes: WP_054208768.1

15. NAD(P) transhydrogenase (THD2), EC 1.6.1.1
   NADH [cytosol] + NADP+ [cytosol] + 2 H+ [extracellular space] => 2 H+ [cytosol] + NAD+ [cytosol] + NADPH [cytosol]
   Genes: WP_054208527.1 and WP_054208529.1

16. NAD(P) transhydrogenase (periplasm) (THD2pp), EC 1.6.1.1
   NADH [cytosol] + NADP+ [cytosol] + 2 H+ [periplasm] => 2 H+ [cytosol] + NAD+ [cytosol] + NADPH [cytosol]
   Genes: WP_054208527.1 and WP_054208529.1

17. Thioredoxin reductase (NADPH) (TRDR), EC 1.8.1.9
   H+ + NADPH + Oxidized thioredoxin => NADP+ + Reduced thioredoxin  (cytosol)
   Genes: WP_054210072.1 or WP_054210846.1 or WP_082365387.1 or (WP_054210240.1 and WP_054210846.1) or (WP_054210846.1 and WP_054210985.1)

18. CYO1a
   2 H+ [cytosol] + 2 Ferricytochrome c [cytosol] + Ubiquinol [cytosol] => 2 H+ [extracellular space] + 2 Ferrocytochrome c C42H53FeN8O6S2 [cytosol] + Ubiquinone [cytosol]

19. CYO1b
   0.5 O2 + 2 Ferrocytochrome c C42H53FeN8O6S2 => H2O + 2 Ferricytochrome c  (cytosol)
   Genes: WP_054207381.1 and WP_054207382.1 and WP_054207385.1 and WP_054207405.1

20. Cytochrome oxidase bd (menaquinol-8: 2 protons) (periplasm) (CYTBD2pp)
   2 H+ [cytosol] + Menaquinol 8 [cytosol] + 0.5 O2 [cytosol] => H2O [cytosol] + Menaquinone 8 [cytosol] + 2 H+ [periplasm]
   Genes: WP_054209020.1 and WP_054209021.1

21. L-Lactate dehydrogenase (menaquinone) (L_LACD3), EC 1.1.2.3
   L-Lactate + Menaquinone 8 => Menaquinol 8 + Pyruvate  (cytosol)
   Genes: WP_054210753.1 or WP_082365274.1

22. Nitrate reductase (Menaquinol-8) (NO3R2)
   2 H+ [cytosol] + Menaquinol 8 [cytosol] + Nitrate [cytosol] => H2O [cytosol] + Menaquinone 8 [cytosol] + Nitrite [cytosol] + 2 H+ [extracellular space]
   Genes: WP_054209647.1 and WP_054209648.1 and WP_054209649.1 and WP_054209650.1

23. NADH dehydrogenase (menaquinone-8 & 0 protons) (NADH10)
   H+ + Menaquinone 8 + NADH => Menaquinol 8 + NAD+  (cytosol)
   Genes: WP_054212118.1

24. Nitrate reductase (Menaquinol-8) (periplasm) (NO3R2pp)
   2 H+ [cytosol] + Menaquinol 8 [cytosol] + Nitrate [cytosol] => H2O [cytosol] + Menaquinone 8 [cytosol] + Nitrite [cytosol] + 2 H+ [periplasm]
   Genes: WP_054209647.1 and WP_054209648.1 and WP_054209649.1 and WP_054209650.1

25. NADPH Quinone Reductase (Menaquinone-8) (NADPHQR3)
   H+ + Menaquinone 8 + NADPH => Menaquinol 8 + NADP+  (cytosol)
   Genes: WP_054211219.1

26. Dimethyl sulfoxide reductase (Demethylmenaquinol 8) (DMSOR2e)
   2-Demethylmenaquinol 8 [cytosol] + Dimethyl sulfoxide [extracellular space] => 2-Demethylmenaquinone 8 [cytosol] + Dimethyl sulfide [extracellular space] + H2O [extracellular space]

27. NADH dehydrogenase (demethylmenaquinone-8 & 0 protons) (NADH9)
   2-Demethylmenaquinone 8 + H+ + NADH => 2-Demethylmenaquinol 8 + NAD+  (cytosol)
   Genes: WP_054212118.1

Genes: WP_054208670.1, WP_054207381.1, WP_054207382.1, WP_054207385.1, WP_054207405.1, WP_054209020.1, WP_054209021.1, WP_054208418.1, WP_054208419.1, WP_054209479.1, WP_054209480.1, WP_054209481.1, WP_054209482.1, WP_054211737.1, WP_054210859.1, WP_054210753.1, WP_082365274.1, WP_054212118.1, WP_054211219.1, WP_054211314.1, WP_054208527.1, WP_054208529.1, WP_054209647.1, WP_054209648.1, WP_054209649.1, WP_054209650.1, WP_054208768.1, WP_054210072.1, WP_054210846.1, WP_082365387.1, WP_054210240.1, WP_054210985.1